# Peaxi162Scf01012g00240 targets

Organism: Petunia axillaris
Source: PlantRegMap
Method: promoter scan with the factor's binding motif, no further support

Genes with the motif in their promoter (864):
Peaxi162Scf00064g01633, Peaxi162Scf00078g00043, Peaxi162Scf00500g00115, Peaxi162Scf00461g00112, Peaxi162Scf00795g00001, Peaxi162Scf00271g00039, Peaxi162Scf00418g00009, Peaxi162Scf00314g00434, Peaxi162Scf00027g00213, Peaxi162Scf00783g00313, Peaxi162Scf00007g01221, Peaxi162Scf00553g00913, Peaxi162Scf01311g00015, Peaxi162Scf00211g00119, Peaxi162Scf00980g00017, Peaxi162Scf00207g00838, Peaxi162Scf00194g00934, Peaxi162Scf00848g00115, Peaxi162Scf00204g00614, Peaxi162Scf01324g00245, Peaxi162Scf00271g00023, Peaxi162Scf00062g00919, Peaxi162Scf00588g00078, Peaxi162Scf00504g00052, Peaxi162Scf00010g00920,
Peaxi162Scf00136g00045, Peaxi162Scf00594g00014, Peaxi162Scf00007g01411, Peaxi162Scf00205g00721, Peaxi162Scf00724g00039, Peaxi162Scf00051g01410, Peaxi162Scf01333g10015, Peaxi162Scf00361g00313, Peaxi162Scf00362g00848, Peaxi162Scf00091g00617, Peaxi162Scf00188g01224, Peaxi162Scf00088g00819, Peaxi162Scf00001g00523, Peaxi162Scf00192g00519, Peaxi162Scf00827g00218, Peaxi162Scf00242g00009, Peaxi162Scf00314g00627, Peaxi162Scf00875g00318, Peaxi162Scf00078g01329, Peaxi162Scf00167g00082, Peaxi162Scf00225g00623, Peaxi162Scf00128g01613, Peaxi162Scf00528g00220, Peaxi162Scf00021g01723, Peaxi162Scf00875g00229,
Peaxi162Scf00323g00817, Peaxi162Scf00416g00419, Peaxi162Scf00058g00281, Peaxi162Scf00695g00516, Peaxi162Scf00269g01618, Peaxi162Scf00102g01844, Peaxi162Scf00202g00095, Peaxi162Scf00714g00016, Peaxi162Scf00540g00616, Peaxi162Scf00252g00227, Peaxi162Scf00179g00074, Peaxi162Scf00149g00811, Peaxi162Scf00235g00515, Peaxi162Scf00016g02523, Peaxi162Scf00280g00051, Peaxi162Scf00452g00720, Peaxi162Scf00103g00912, Peaxi162Scf00194g00022, Peaxi162Scf00013g03324, Peaxi162Scf00851g00031, Peaxi162Scf00194g00816, Peaxi162Scf00083g00712, Peaxi162Scf00147g00129, Peaxi162Scf00555g00028, Peaxi162Scf00878g00026,
Peaxi162Scf00102g01354, Peaxi162Scf00828g00416, Peaxi162Scf00129g01650, Peaxi162Scf00892g00124, Peaxi162Scf00895g00039, Peaxi162Scf00165g00015, Peaxi162Scf00241g10022, Peaxi162Scf00057g02229, Peaxi162Scf00050g02422, Peaxi162Scf00009g00321, Peaxi162Scf00577g00029, Peaxi162Scf00599g00008, Peaxi162Scf00140g01214, Peaxi162Scf00446g00056, Peaxi162Scf00965g00034, Peaxi162Scf00549g00014, Peaxi162Scf00069g01727, Peaxi162Scf00104g00083, Peaxi162Scf01294g00128, Peaxi162Scf00433g00413, Peaxi162Scf00016g00239, Peaxi162Scf00338g00523, Peaxi162Scf00117g00919, Peaxi162Scf00821g00039, Peaxi162Scf00803g00013,
Peaxi162Scf00265g00210, Peaxi162Scf00189g00917, Peaxi162Scf00476g00039, Peaxi162Scf00643g00035, Peaxi162Scf00254g00104, Peaxi162Scf00003g05369, Peaxi162Scf00440g00015, Peaxi162Scf00166g00725, Peaxi162Scf00802g00028, Peaxi162Scf01064g00116, Peaxi162Scf00067g00118, Peaxi162Scf00007g01730, Peaxi162Scf00117g00009, Peaxi162Scf00146g01123, Peaxi162Scf00680g00121, Peaxi162Scf00583g00221, Peaxi162Scf00085g00530, Peaxi162Scf00085g01319, Peaxi162Scf00951g00214, Peaxi162Scf00658g00634, Peaxi162Scf00171g00931, Peaxi162Scf00083g00033, Peaxi162Scf00167g00017, Peaxi162Scf00781g00021, Peaxi162Scf00006g00810,
Peaxi162Scf00007g00318, Peaxi162Scf00150g00811, Peaxi162Scf00152g01233, Peaxi162Scf00668g00002, Peaxi162Scf00091g00074, Peaxi162Scf00745g00716, Peaxi162Scf00618g00726, Peaxi162Scf00070g00021, Peaxi162Scf00077g00085, Peaxi162Scf00690g00052, Peaxi162Scf00139g00825, Peaxi162Scf00559g00415, Peaxi162Scf00207g00328, Peaxi162Scf00987g00035, Peaxi162Scf00057g00323, Peaxi162Scf00469g00138, Peaxi162Scf00603g00029, Peaxi162Scf00829g00009, Peaxi162Scf01143g00008, Peaxi162Scf00345g00023, Peaxi162Scf00095g00117, Peaxi162Scf00290g00313, Peaxi162Scf00002g00093, Peaxi162Scf00701g00031, Peaxi162Scf00017g00816,
Peaxi162Scf00081g01321, Peaxi162Scf00011g00627, Peaxi162Scf00481g00330, Peaxi162Scf00303g01113, Peaxi162Scf03028g00012, Peaxi162Scf01694g00015, Peaxi162Scf00009g00347, Peaxi162Scf00013g00829, Peaxi162Scf00462g00071, Peaxi162Scf00337g00314, Peaxi162Scf01311g00120, Peaxi162Scf00078g01420, Peaxi162Scf00404g00019, Peaxi162Scf00107g02025, Peaxi162Scf01556g00006, Peaxi162Scf01097g00039, Peaxi162Scf00966g00021, Peaxi162Scf00632g00311, Peaxi162Scf00228g00327, Peaxi162Scf00914g00523, Peaxi162Scf01310g00115, Peaxi162Scf00393g00118, Peaxi162Scf00118g01412, Peaxi162Scf00002g00723, Peaxi162Scf00020g02338,
Peaxi162Scf00299g00335, Peaxi162Scf00007g00033, Peaxi162Scf00045g01021, Peaxi162Scf00991g00012, Peaxi162Scf00398g00018, Peaxi162Scf00832g00019, Peaxi162Scf00023g02534, Peaxi162Scf00171g00419, Peaxi162Scf00004g00318, Peaxi162Scf00399g00922, Peaxi162Scf01392g00009, Peaxi162Scf00314g00235, Peaxi162Scf00191g00046, Peaxi162Scf00014g00091, Peaxi162Scf00545g00002, Peaxi162Scf00222g00056, Peaxi162Scf00454g00523, Peaxi162Scf00332g00543, Peaxi162Scf00081g02212, Peaxi162Scf00081g01710, Peaxi162Scf00541g00115, Peaxi162Scf00074g00231, Peaxi162Scf00015g00045, Peaxi162Scf00535g00325, Peaxi162Scf00032g00419,
Peaxi162Scf00167g01325, Peaxi162Scf00220g00008, Peaxi162Scf00355g00914, Peaxi162Scf00045g01644, Peaxi162Scf00486g01025, Peaxi162Scf00080g00202, Peaxi162Scf00201g00331, Peaxi162Scf00560g00114, Peaxi162Scf00823g00011, Peaxi162Scf00353g00743, Peaxi162Scf59595g00002, Peaxi162Scf00023g00102, Peaxi162Scf00658g00426, Peaxi162Scf00672g00001, Peaxi162Scf00673g00220, Peaxi162Scf00071g00712, Peaxi162Scf00166g01052, Peaxi162Scf00420g00745, Peaxi162Scf00047g01613, Peaxi162Scf00836g00322, Peaxi162Scf00016g02621, Peaxi162Scf00274g00119, Peaxi162Scf00010g00512, Peaxi162Scf00582g00818, Peaxi162Scf00102g01722,
Peaxi162Scf00007g01226, Peaxi162Scf00207g00428, Peaxi162Scf00232g01126, Peaxi162Scf00487g00217, Peaxi162Scf00964g00004, Peaxi162Scf00953g00118, Peaxi162Scf00102g01220, Peaxi162Scf00042g02521, Peaxi162Scf00038g01322, Peaxi162Scf00016g00354, Peaxi162Scf00471g00711, Peaxi162Scf00362g00645, Peaxi162Scf00824g00021, Peaxi162Scf00003g00394, Peaxi162Scf00037g01215, Peaxi162Scf00740g00559, Peaxi162Scf01312g00016, Peaxi162Scf00604g00026, Peaxi162Scf00420g00544, Peaxi162Scf00203g00910, Peaxi162Scf00045g02527, Peaxi162Scf00740g00247, Peaxi162Scf00571g00054, Peaxi162Scf00689g00025, Peaxi162Scf00261g00063,
Peaxi162Scf00114g01019, Peaxi162Scf01087g00126, Peaxi162Scf01053g00210, Peaxi162Scf00000g04012, Peaxi162Scf00029g02619, Peaxi162Scf00890g00113, Peaxi162Scf00030g01110, Peaxi162Scf00536g00312, Peaxi162Scf00890g00021, Peaxi162Scf00117g00416, Peaxi162Scf00128g01610, Peaxi162Scf00060g00017, Peaxi162Scf00986g00024, Peaxi162Scf00165g01519, Peaxi162Scf00139g00094, Peaxi162Scf00991g00212, Peaxi162Scf00222g00816, Peaxi162Scf00540g00514, Peaxi162Scf00175g00523, Peaxi162Scf00050g02113, Peaxi162Scf00601g00022, Peaxi162Scf00287g01630, Peaxi162Scf00958t00031, Peaxi162Scf00128g01523, Peaxi162Scf00136g00616,
Peaxi162Scf00330g00719, Peaxi162Scf00740g00225, Peaxi162Scf00683g00242, Peaxi162Scf00207g00250, Peaxi162Scf00170g00710, Peaxi162Scf00056g00102, Peaxi162Scf00611g00316, Peaxi162Scf00191g00102, Peaxi162Scf00437g00611, Peaxi162Scf00467g00915, Peaxi162Scf00207g00645, Peaxi162Scf00129g00435, Peaxi162Scf00017g00227, Peaxi162Scf00097g00027, Peaxi162Scf00710g00212, Peaxi162Scf00784g00010, Peaxi162Scf00832g00317, Peaxi162Scf00450g00513, Peaxi162Scf00571g00523, Peaxi162Scf00036g00125, Peaxi162Scf00092g00718, Peaxi162Scf00252g00021, Peaxi162Scf00140g00139, Peaxi162Scf00485g00037, Peaxi162Scf00016g01732,
Peaxi162Scf00406t00092, Peaxi162Scf00833g00534, Peaxi162Scf00310t00081, Peaxi162Scf00362g00411, Peaxi162Scf01227g00031, Peaxi162Scf00119g00710, Peaxi162Scf00309g00335, Peaxi162Scf00420g00552, Peaxi162Scf00444g00617, Peaxi162Scf00383g00920, Peaxi162Scf01246g00012, Peaxi162Scf01221g00043, Peaxi162Scf00312g00015, Peaxi162Scf00332g00758, Peaxi162Scf00146g00107, Peaxi162Scf00086g01511, Peaxi162Scf00527g00017, Peaxi162Scf00359g00621, Peaxi162Scf00037g01718, Peaxi162Scf00225g00143, Peaxi162Scf00853g00017, Peaxi162Scf00494g00412, Peaxi162Scf00129g00525, Peaxi162Scf00101g00142, Peaxi162Scf00047g00103,
Peaxi162Scf00648g00320, Peaxi162Scf00383g00055, Peaxi162Scf00017g00617, Peaxi162Scf00062g02214, Peaxi162Scf01446g00012, Peaxi162Scf00001g00023, Peaxi162Scf00535g00057, Peaxi162Scf00002g00492, Peaxi162Scf00036g00820, Peaxi162Scf00845g00023, Peaxi162Scf00089g01227, Peaxi162Scf00752g00310, Peaxi162Scf00858g00023, Peaxi162Scf00118g01611, Peaxi162Scf00116g00214, Peaxi162Scf01556g00005, Peaxi162Scf00284g00912, Peaxi162Scf00406g00132, Peaxi162Scf00740g00233, Peaxi162Scf00217g00412, Peaxi162Scf00108g00714, Peaxi162Scf00128g00052, Peaxi162Scf00498g00119, Peaxi162Scf00973g00317, Peaxi162Scf01238g00112,
Peaxi162Scf00584g00112, Peaxi162Scf00069g02232, Peaxi162Scf00184g01313, Peaxi162Scf00901g00213, Peaxi162Scf00030g00012, Peaxi162Scf00048g02226, Peaxi162Scf00194g01045, Peaxi162Scf00359g00066, Peaxi162Scf00011g00029, Peaxi162Scf01112g00134, Peaxi162Scf00026g00288, Peaxi162Scf68011g00001, Peaxi162Scf00385g00018, Peaxi162Scf00065g00101, Peaxi162Scf00045g01446, Peaxi162Scf00074g00350, Peaxi162Scf00721g00011, Peaxi162Scf00534g00212, Peaxi162Scf00147g00092, Peaxi162Scf00501g00124, Peaxi162Scf00362g01196, Peaxi162Scf00441g00218, Peaxi162Scf02415g00003, Peaxi162Scf00584g00015, Peaxi162Scf00958g00014,
Peaxi162Scf00084g00613, Peaxi162Scf00500g00067, Peaxi162Scf00739g00427, Peaxi162Scf00036g00221, Peaxi162Scf00304g00085, Peaxi162Scf00070g00319, Peaxi162Scf00008g00714, Peaxi162Scf00911g00042, Peaxi162Scf00386g00222, Peaxi162Scf00904g00132, Peaxi162Scf00017g03259, Peaxi162Scf00025g00166, Peaxi162Scf00145g02011, Peaxi162Scf00089g00936, Peaxi162Scf00119g00829, Peaxi162Scf00677g00334, Peaxi162Scf00437g00326, Peaxi162Scf00990g00013, Peaxi162Scf00004g04618, Peaxi162Scf00928g00112, Peaxi162Scf00165g01210, Peaxi162Scf00860g00047, Peaxi162Scf00492g00068, Peaxi162Scf01006g00026, Peaxi162Scf00421g00612,
Peaxi162Scf00087g00314, Peaxi162Scf00431g00214, Peaxi162Scf00694g00438, Peaxi162Scf00407g00518, Peaxi162Scf00413t00081, Peaxi162Scf00953g00218, Peaxi162Scf00025g00263, Peaxi162Scf00658g00842, Peaxi162Scf00247g00049, Peaxi162Scf00299g00850, Peaxi162Scf00073g10232, Peaxi162Scf00038g02247, Peaxi162Scf00020g01125, Peaxi162Scf00049g00029, Peaxi162Scf00037g00932, Peaxi162Scf00065g01121, Peaxi162Scf01370g00019, Peaxi162Scf00274g00447, Peaxi162Scf00548g00425, Peaxi162Scf00241g00117, Peaxi162Scf00020g01029, Peaxi162Scf00102g01437, Peaxi162Scf00284g00417, Peaxi162Scf00046g00527, Peaxi162Scf01419g00123,
Peaxi162Scf00190g01521, Peaxi162Scf00180g00216, Peaxi162Scf00316g00327, Peaxi162Scf00052g00115, Peaxi162Scf00258g00923, Peaxi162Scf00006g00149, Peaxi162Scf00104g00013, Peaxi162Scf00797g00013, Peaxi162Scf00060g00621, Peaxi162Scf00252g00226, Peaxi162Scf00392g00730, Peaxi162Scf00760g00122, Peaxi162Scf00416g00214, Peaxi162Scf00171g01125, Peaxi162Scf00065g00116, Peaxi162Scf00362g00091, Peaxi162Scf00073g02224, Peaxi162Scf00034g00513, Peaxi162Scf00020g02136, Peaxi162Scf00305g00521, Peaxi162Scf00732g00258, Peaxi162Scf00045g01833, Peaxi162Scf01064g00257, Peaxi162Scf00480g00023, Peaxi162Scf00015g01031,
Peaxi162Scf00102g01717, Peaxi162Scf00890g00018, Peaxi162Scf00690g00117, Peaxi162Scf00040g10023, Peaxi162Scf00017g02122, Peaxi162Scf00763g00046, Peaxi162Scf00182g00120, Peaxi162Scf00015g00162, Peaxi162Scf00016g00087, Peaxi162Scf00641g00008, Peaxi162Scf00498g00438, Peaxi162Scf00230g00029, Peaxi162Scf00016g01742, Peaxi162Scf00014g02020, Peaxi162Scf00599g00009, Peaxi162Scf00700g00625, Peaxi162Scf00382g00013, Peaxi162Scf00739g00428, Peaxi162Scf00942g00122, Peaxi162Scf00013g00510, Peaxi162Scf00270g00520, Peaxi162Scf00074g01724, Peaxi162Scf00751g00044, Peaxi162Scf00008g00213, Peaxi162Scf00948g00222,
Peaxi162Scf00487g00054, Peaxi162Scf00548g00028, Peaxi162Scf00299g10118, Peaxi162Scf00017g02718, Peaxi162Scf00164g01414, Peaxi162Scf00280g00088, Peaxi162Scf01206g00012, Peaxi162Scf01067g00032, Peaxi162Scf00176g00106, Peaxi162Scf00423g00221, Peaxi162Scf00172g00144, Peaxi162Scf00416g00516, Peaxi162Scf00553g00086, Peaxi162Scf00224g10119, Peaxi162Scf00351g00616, Peaxi162Scf00673g00223, Peaxi162Scf00070g00028, Peaxi162Scf00007g00717, Peaxi162Scf00095g00524, Peaxi162Scf00610g00313, Peaxi162Scf00873g00112, Peaxi162Scf00065t00052, Peaxi162Scf00331g00022, Peaxi162Scf00122g02315, Peaxi162Scf00062g00064,
Peaxi162Scf00739g00001, Peaxi162Scf00058g00614, Peaxi162Scf00066g01315, Peaxi162Scf00225g00523, Peaxi162Scf00667g00615, Peaxi162Scf01312g00069, Peaxi162Scf00603g00011, Peaxi162Scf00087g00311, Peaxi162Scf00145g02113, Peaxi162Scf01365g00033, Peaxi162Scf00158g10012, Peaxi162Scf00045g02439, Peaxi162Scf00476g00615, Peaxi162Scf00170g00822, Peaxi162Scf00059g00317, Peaxi162Scf00207g01031, Peaxi162Scf00254g00126, Peaxi162Scf00786g00450, Peaxi162Scf00317g00114, Peaxi162Scf00128g01130, Peaxi162Scf00793g00320, Peaxi162Scf00245g00211, Peaxi162Scf00087g00015, Peaxi162Scf01271g00009, Peaxi162Scf00560g00733,
Peaxi162Scf00176g00104, Peaxi162Scf00271g00614, Peaxi162Scf00166g00819, Peaxi162Scf00207g00036, Peaxi162Scf00003g00367, Peaxi162Scf00092g01520, Peaxi162Scf00294g01311, Peaxi162Scf00120g00024, Peaxi162Scf00609g00310, Peaxi162Scf00366g00125, Peaxi162Scf00147g00511, Peaxi162Scf00015g00163, Peaxi162Scf00560g00011, Peaxi162Scf00064g01527, Peaxi162Scf00017g02716, Peaxi162Scf01311g00019, Peaxi162Scf00077g00147, Peaxi162Scf01090g00004, Peaxi162Scf00540g00011, Peaxi162Scf00347g00088, Peaxi162Scf00313g00822, Peaxi162Scf00401g00023, Peaxi162Scf00852g00012, Peaxi162Scf00016g01135, Peaxi162Scf01021g00124,
Peaxi162Scf00558g00316, Peaxi162Scf00310g00821, Peaxi162Scf01079g00008, Peaxi162Scf00429g00041, Peaxi162Scf00430g00019, Peaxi162Scf00326g00079, Peaxi162Scf00285g00821, Peaxi162Scf00057g00136, Peaxi162Scf00498g00523, Peaxi162Scf00059g01815, Peaxi162Scf00003g05315, Peaxi162Scf00006g00249, Peaxi162Scf00950g00077, Peaxi162Scf00006g00433, Peaxi162Scf00231t00001, Peaxi162Scf00296g00067, Peaxi162Scf00420g00155, Peaxi162Scf00893g00434, Peaxi162Scf00071g00088, Peaxi162Scf00105g01221, Peaxi162Scf00052g00715, Peaxi162Scf00713g00612, Peaxi162Scf00427g00512, Peaxi162Scf00575g00619, Peaxi162Scf00033g00215,
Peaxi162Scf00237g01212, Peaxi162Scf00071g00313, Peaxi162Scf00073g02024, Peaxi162Scf00563g00415, Peaxi162Scf00128g01411, Peaxi162Scf01018g00016, Peaxi162Scf00080g01316, Peaxi162Scf00856g00116, Peaxi162Scf00274g00626, Peaxi162Scf01056g00247, Peaxi162Scf00769g00021, Peaxi162Scf00018g02016, Peaxi162Scf00444g00723, Peaxi162Scf00006g00418, Peaxi162Scf00162g00416, Peaxi162Scf00057g02232, Peaxi162Scf00019g00016, Peaxi162Scf00815g00314, Peaxi162Scf00178g00136, Peaxi162Scf00342g01315, Peaxi162Scf00024g01711, Peaxi162Scf00701g00211, Peaxi162Scf00367g00092, Peaxi162Scf00140g01136, Peaxi162Scf00064g00127,
Peaxi162Scf00770g00316, Peaxi162Scf00881g00240, Peaxi162Scf02261g00010, Peaxi162Scf01060g00145, Peaxi162Scf00301g00112, Peaxi162Scf00708g00212, Peaxi162Scf00285g00214, Peaxi162Scf00069g01731, Peaxi162Scf00069g00081, Peaxi162Scf00366g00032, Peaxi162Scf00420g00727, Peaxi162Scf00001g00482, Peaxi162Scf00003g00073, Peaxi162Scf00040g00322, Peaxi162Scf00051g00126, Peaxi162Scf01069g00018, Peaxi162Scf00201g00232, Peaxi162Scf00697g00054, Peaxi162Scf00438g00084, Peaxi162Scf00001g00123, Peaxi162Scf00553g00055, Peaxi162Scf00102g01065, Peaxi162Scf00314g00938, Peaxi162Scf00038g01712, Peaxi162Scf00342g00011,
Peaxi162Scf00740g00327, Peaxi162Scf00284g00082, Peaxi162Scf15447t00001, Peaxi162Scf00626g00416, Peaxi162Scf00198g00015, Peaxi162Scf00115g00111, Peaxi162Scf00362g00038, Peaxi162Scf00381g00086, Peaxi162Scf00060g00003, Peaxi162Scf00026g00228, Peaxi162Scf00463g00017, Peaxi162Scf00290g00059, Peaxi162Scf00062g00072, Peaxi162Scf00955g00321, Peaxi162Scf00371g01024, Peaxi162Scf00540g00218, Peaxi162Scf00128g00098, Peaxi162Scf00345g00810, Peaxi162Scf00274g00051, Peaxi162Scf00753g00437, Peaxi162Scf00530g00821, Peaxi162Scf00130g00022, Peaxi162Scf00336g01418, Peaxi162Scf00320g00017, Peaxi162Scf00420g00566,
Peaxi162Scf00610g00125, Peaxi162Scf00088g01022, Peaxi162Scf01311g00122, Peaxi162Scf00017g03030, Peaxi162Scf00304g00048, Peaxi162Scf00020g01929, Peaxi162Scf00071g01047, Peaxi162Scf00020g01027, Peaxi162Scf00096g01526, Peaxi162Scf00777g00519, Peaxi162Scf00193g00069, Peaxi162Scf00038g02537, Peaxi162Scf00001g00511, Peaxi162Scf00549g00428, Peaxi162Scf00559g00213, Peaxi162Scf00179g00026, Peaxi162Scf00413g00068, Peaxi162Scf00944g00011, Peaxi162Scf00064g00204, Peaxi162Scf00128g00314, Peaxi162Scf00089g00145, Peaxi162Scf01132g00127, Peaxi162Scf00169g00014, Peaxi162Scf00058g00014, Peaxi162Scf00262g01013,
Peaxi162Scf00175g00430, Peaxi162Scf00015g02216, Peaxi162Scf00120g00155, Peaxi162Scf01278g00007, Peaxi162Scf00047g00438, Peaxi162Scf00827g00036, Peaxi162Scf00016g01124, Peaxi162Scf00783g00010, Peaxi162Scf00858g00217, Peaxi162Scf01160g00016, Peaxi162Scf00440g00218, Peaxi162Scf00745g00038, Peaxi162Scf00420g00844, Peaxi162Scf00003g00219, Peaxi162Scf00134g02023, Peaxi162Scf00003g05355, Peaxi162Scf00658g00012, Peaxi162Scf36127g00005, Peaxi162Scf00020g00726, Peaxi162Scf00038g01742, Peaxi162Scf00938g00115, Peaxi162Scf00072g00024, Peaxi162Scf00714g00427, Peaxi162Scf00135g00149, Peaxi162Scf00833g00535,
Peaxi162Scf00020g01815, Peaxi162Scf00131g01111, Peaxi162Scf00328g00053, Peaxi162Scf00126g01020, Peaxi162Scf00392g00416, Peaxi162Scf00262g00044, Peaxi162Scf00005g00322, Peaxi162Scf00111g01112, Peaxi162Scf00288g00007, Peaxi162Scf00998g00143, Peaxi162Scf00780g00416, Peaxi162Scf00045g00811, Peaxi162Scf00297g00214, Peaxi162Scf00540g00422, Peaxi162Scf00024g00271, Peaxi162Scf00015g10238, Peaxi162Scf00036g00099, Peaxi162Scf00904g00123, Peaxi162Scf01372g00011, Peaxi162Scf00015g00448, Peaxi162Scf00089g00125, Peaxi162Scf00945g00013, Peaxi162Scf00017g03131, Peaxi162Scf00516g00428, Peaxi162Scf00444g00836,
Peaxi162Scf00039g00072, Peaxi162Scf00751g00414, Peaxi162Scf00112g00814, Peaxi162Scf00441g00213, Peaxi162Scf00222g00057, Peaxi162Scf00715g00051, Peaxi162Scf00009g00081, Peaxi162Scf00207g00951, Peaxi162Scf00784g00035, Peaxi162Scf01161g00322, Peaxi162Scf00073g00028, Peaxi162Scf00802g00123, Peaxi162Scf00221g00028, Peaxi162Scf00401g00524, Peaxi162Scf00210g00225, Peaxi162Scf00112g00919, Peaxi162Scf00270g00519, Peaxi162Scf00231g00335, Peaxi162Scf00839g00013, Peaxi162Scf00357g00631, Peaxi162Scf00365g00211, Peaxi162Scf00158g00003, Peaxi162Scf00570g00214, Peaxi162Scf01254g00029, Peaxi162Scf00088g00109,
Peaxi162Scf00306g00611, Peaxi162Scf00740g00423, Peaxi162Scf00017g02214, Peaxi162Scf00299g00549, Peaxi162Scf00908g00016, Peaxi162Scf00362g00257, Peaxi162Scf00146g00812, Peaxi162Scf00171g00430, Peaxi162Scf00021g01111, Peaxi162Scf00793g00330, Peaxi162Scf00612g00139, Peaxi162Scf00451g00513, Peaxi162Scf00562g00051, Peaxi162Scf00401g00417, Peaxi162Scf00462g00065, Peaxi162Scf00100g00018, Peaxi162Scf00000g00062, Peaxi162Scf00017g00268, Peaxi162Scf00271g00732, Peaxi162Scf00245g00322, Peaxi162Scf00947g00118, Peaxi162Scf00444g00133, Peaxi162Scf00045g01530, Peaxi162Scf00047g02011, Peaxi162Scf00804g00017,
Peaxi162Scf01159g00229, Peaxi162Scf00486g00116, Peaxi162Scf00230g00067, Peaxi162Scf00371g00087, Peaxi162Scf00839g00023, Peaxi162Scf00032g00077, Peaxi162Scf00821g00210, Peaxi162Scf01642t00001, Peaxi162Scf00054g00172, Peaxi162Scf00102t00071, Peaxi162Scf00235g00732, Peaxi162Scf01058g00161, Peaxi162Scf00284g01038, Peaxi162Scf00282g00418, Peaxi162Scf00126g01021, Peaxi162Scf00420g00554, Peaxi162Scf01089g00011, Peaxi162Scf00102g01739, Peaxi162Scf00665g00325, Peaxi162Scf00685g00711, Peaxi162Scf00111g00220, Peaxi162Scf00024g00314, Peaxi162Scf00518g00011, Peaxi162Scf00588g00811, Peaxi162Scf00408g00712,
Peaxi162Scf00016g03456, Peaxi162Scf00125g00216, Peaxi162Scf00498g00032, Peaxi162Scf00152g00146, Peaxi162Scf00688g00349, Peaxi162Scf00387t00041, Peaxi162Scf00897g00039, Peaxi162Scf01149g10016, Peaxi162Scf00038g01951, Peaxi162Scf03648g00013, Peaxi162Scf01400g00022, Peaxi162Scf00251g01217, Peaxi162Scf00102g01064, Peaxi162Scf00420g00738, Peaxi162Scf00139g00823, Peaxi162Scf00703g00025, Peaxi162Scf00532g00066, Peaxi162Scf00109g00029, Peaxi162Scf00518g00425, Peaxi162Scf00362g00046, Peaxi162Scf00255g00011, Peaxi162Scf00272g00922, Peaxi162Scf01568g00001, Peaxi162Scf00038g02121, Peaxi162Scf00385g00066,
Peaxi162Scf00028g01110, Peaxi162Scf00516g00518, Peaxi162Scf00317g00115, Peaxi162Scf00074g00633, Peaxi162Scf00937g00312, Peaxi162Scf00362g00839, Peaxi162Scf00016g02323, Peaxi162Scf01305g00002, Peaxi162Scf00286g00443, Peaxi162Scf00258g00116, Peaxi162Scf00069g01217, Peaxi162Scf00904g00466, Peaxi162Scf00770g00115, Peaxi162Scf00486g00096, Peaxi162Scf00273g00320, Peaxi162Scf00008g03717, Peaxi162Scf00006g00511, Peaxi162Scf00309g00093, Peaxi162Scf01102g00005, Peaxi162Scf00151g00016, Peaxi162Scf00038g00842, Peaxi162Scf00190g00910, Peaxi162Scf00187t00131, Peaxi162Scf00064g01719, Peaxi162Scf00102g00086,
Peaxi162Scf00034g01311, Peaxi162Scf00215g00032, Peaxi162Scf00037g01327, Peaxi162Scf00195g10122, Peaxi162Scf00175g00016, Peaxi162Scf00314g00733, Peaxi162Scf00498g00117, Peaxi162Scf01385g00034, Peaxi162Scf00157g01643, Peaxi162Scf00338g00031, Peaxi162Scf00314g00930, Peaxi162Scf00047g00186, Peaxi162Scf00394g00425, Peaxi162Scf00117g00114
